# Neisseria gonorrhoeae NG196

Carbohydrate-active enzymes of this genome, by CAZy family (locus or protein name [GenBank protein]).
Taxonomy ID: 485
Lineage: cellular organisms; Bacteria; Pseudomonadati; Pseudomonadota; Betaproteobacteria; Neisseriales; Neisseriaceae; Neisseria
Glycoside Hydrolases (GH) in 10 proteins; GlycosylTransferases (GT) in 21 proteins; Carbohydrate Esterases (CE) in 1 proteins; Carbohydrate-Binding Modules (CBM) in 3 proteins

GH3
  F0T10_00795 (NagZ) [QIH20621.1]
GH23
  F0T10_06120 [QIH19552.1]
  F0T10_12785 [QIH20563.1]
GH23+CBM50+CBM50
  F0T10_03405 [QIH19145.1]
GH102
  F0T10_06475 [QIH20707.1]
GH103
  F0T10_03500 (MltB) [QIH19161.1]
GH104
  F0T10_04550 [QIH20667.1]
GHnc
  F0T10_04445 [QIH19305.1]
  F0T10_13270 [QIH20847.1]
  F0T10_10370 [QIH20187.1]
GT2
  F0T10_12910 (fragment) [QIH20587.1]
  F0T10_12905 (fragment) [QIH20586.1]
  F0T10_12890 [QIH20584.1]
  F0T10_07995 [QIH19818.1]
GT4
  F0T10_02410 (fragment) [QIH18977.1]
  F0T10_08000 [QIH19819.1]
  F0T10_02405 (fragment) [QIH18976.1]
  F0T10_10595 [QIH20223.1]
  F0T10_02415 (fragment) [QIH18978.1]
GT9
  F0T10_11640 (WaaC) [QIH20381.1]
  F0T10_05850 (WaaF) [QIH19521.1]
GT19
  F0T10_10730 (LpxB) [QIH20240.1]
GT25
  F0T10_12895 [QIH20585.1]
  F0T10_12915 [QIH20588.1]
GT28
  F0T10_09045 (MurG) [QIH19986.1]
GT30
  F0T10_11530 [QIH20362.1]
GT51
  F0T10_00600 [QIH18673.1]
  F0T10_09475 (MtgA) [QIH20050.1]
GT52
  F0T10_06545 [QIH19611.1]
GT104
  F0T10_05570 (EarP) [QIH19479.1]
GT119
  F0T10_09050 [QIH19987.1]
CE11
  F0T10_12365 [QIH20498.1]
CBM50
  F0T10_06250 [QIH19568.1]
  F0T10_11300 [QIH20328.1]